Photosynthesis > calvin cycle > ribulose-1,5-bisphosphat carboxylase/oxygenase (RuBisCo) activity > RuBisCo assembly > assembly factor (RAF2)
Erigeron canadensis, MapMan bin assignment (PLAZA 5.0)

Identifier: 1.2.1.2.6
Parent bin: Photosynthesis > calvin cycle > ribulose-1,5-bisphosphat carboxylase/oxygenase (RuBisCo) activity > RuBisCo assembly

Genes assigned to this bin (1):
- ECA238G2083
